A KEGG organism pathway
Organism: Amycolatopsis thermalba (Prokaryotes > Bacteria > Actinomycetota > Amycolatopsis)
The steps and any description are KEGG's general ones. This genome's genes are matched to them by orthology.
Only part of this genome's gene assignments is listed here.

[Genes]
mnmA (L1857_09940): tRNA-uridine 2-sulfurtransferase [K00566; EC 2.8.1.13]
thiS (L1857_34300): sulfur carrier protein [K03154]
moaC (L1857_34030): cyclic pyranopterin monophosphate synthase [K03637; EC 4.6.1.17]
moaA (L1857_34005): GTP 3',8-cyclase MoaA [K03639; EC 4.1.99.22]
moeZ (L1857_07630): sulfur-carrier protein adenylyltransferase/sulfurtransferase [K21147; EC 2.7.7.80, 2.7.7.-, 2.8.1.11, 2.8.1.-]

Name of this pathway: Sulfur relay system - Amycolatopsis thermalba
KEGG pathway athm04122
Class: Genetic Information Processing > Folding, sorting and degradation

Ubiquitin and ubiquitin-like proteins (Ubls) are signalling messengers that control many cellular functions, such as cell proliferation, apoptosis, and DNA repair. It is suggested that Ub-protein modification evolved from prokaryotic sulfurtransfer systems. Molybdenum cofactor (Moco) and thiamin are sulfur-containing cofactors whose biosynthesis includes a key sulfur transfer step that uses unique sulfur carrier proteins, MoaD and ThiS. Ubiquitin, MoaD, and ThiS are all structurally related proteins whose C-termini are activated through adenylation by homologous E1-like enzymes. s2T biosynthesis may share similar chemistry with Moco and thiamin synthesis. In Saccharomyces cerevisiae, Urm1 and Uba4 function as part of a ubl protein conjugation system, though they have sequence homology to bacterial sulfur-transfer enzymes and the ability to function in sulfur transfer.
